# Proteasome - Saccharothrix espanaensis
KEGG pathway sesp03050
Organism: Saccharothrix espanaensis (Prokaryotes > Bacteria > Actinomycetota > Saccharothrix)
Genes are placed on KEGG's reference pathway by orthology. The organism may not use every step.
Class: Genetic Information Processing > Folding, sorting and degradation

[Genes]
arc (BN6_31710): Proteasome-associated ATPase [K13527]
prcA (BN6_31840): Proteasome subunit alpha [K03432; EC 3.4.25.1]
prcB (BN6_31830): Proteasome subunit beta [K03433; EC 3.4.25.1]
